Organism: Rattus norvegicus (translated from human by orthology)
Evidence: text mining, prediction, high-throughput screens or automatic expansion of pathway diagrams; not curated as such by hand

Text-mined or predicted regulation:
1. Transcription factors without a cited paper, each regulates transcription of [this gene product]: A6IHU9, Egr1, Esr1, Foxa1, Gata3, Tal1, Tfap2c [PAZAR, DoRothEA confidence D]

Target: Kcnj3
Identifier: P63251
Protein name: G protein-activated inward rectifier potassium channel 1